# Cell cycle organisation > mitosis and meiosis > meiotic recombination > DNA strand exchange > RPA presynaptic filament assembly factor complex > component RPA3

Organism: Tripterygium wilfordii
Source: MapMan bin assignment (PLAZA 5.0)

Genes assigned to this bin (2):
- TWI77G0302
- TWI74G1617

Identifier: 13.3.5.4.4.3
Parent bin: Cell cycle organisation > mitosis and meiosis > meiotic recombination > DNA strand exchange > RPA presynaptic filament assembly factor complex
